D-gluconate degradation in Folsomia candida

Class: Carbohydrate acid metabolism. Proteins placed by automatic annotation (unreviewed entries).

Member: gluconokinase (EC 2.7.1.12). Genes: Fcan01_02556 (A0A226EX76)
  D-gluconate + ATP = 6-phospho-D-gluconate + ADP + H(+) [RHEA:19433]
